Hydrolases: acting on ester bonds (EC 3.1) in the metabolic network rhea_CLOBH of Clostridium botulinum (strain Hall / ATCC 3502 / NCTC 13319 / Type A)

- D-aminoacyl-tRNA deacylase: a tRNA + a D-alpha-amino acid <=> a D-aminoacyl-tRNA + H2O [generic compartment 1]. Genes: CBO3058. EC 3.1.1.96
- D-aminoacyl-tRNA deacylase: glycyl-tRNA(Ala) + H2O <=> tRNA(Ala) + glycine [generic compartment 1]. Genes: CBO3058. EC 3.1.1.96
- peptidyl-tRNA hydrolase: a tRNA + an N-acyl-L-amino acid <=> an N-acyl-L-alpha-aminoacyl-tRNA + H2O [generic compartment 1]. Genes: CBO3540. EC 3.1.1.29
- 5'-nucleotidase: a ribonucleoside + phosphate <=> a ribonucleoside 5'-phosphate + H2O [generic compartment 1]. Genes: CBO0233. EC 3.1.3.5
- fructose-bisphosphatase: beta-D-fructose 6-phosphate + phosphate <=> beta-D-fructose 1,6-bisphosphate + H2O [generic compartment 1]. Genes: CBO0516. EC 3.1.3.11
